Pathway: Terpenoid backbone biosynthesis - Limosilactobacillus vaginalis
KEGG pathway lva00900
Organism: Limosilactobacillus vaginalis (Prokaryotes > Bacteria > Bacilli > Limosilactobacillus)
The steps and any description are KEGG's general ones. This genome's genes are matched to them by orthology.
Class: Metabolism > Metabolism of terpenoids and polyketides

Terpenoids, also known as isoprenoids, are a large class of natural products consisting of isoprene (C5) units. There are two biosynthetic pathways, the mevalonate pathway and the non-mevalonate pathway or the MEP/DOXP pathway, for the terpenoid building blocks: isopentenyl diphosphate (IPP) and dimethylallyl diphosphate (DMAPP). The action of prenyltransferases then generates higher-order building blocks: geranyl diphosphate (GPP), farsenyl diphosphate (FPP), and geranylgeranyl diphosphate (GGPP), which are the precursors of monoterpenoids (C10), sesquiterpenoids (C15), and diterpenoids (C20), respectively. Condensation of these building blocks gives rise to the precursors of sterols (C30) and carotenoids (C40). The MEP/DOXP pathway is absent in higher animals and fungi, but in green plants the MEP/DOXP and mevalonate pathways co-exist in separate cellular compartments. The MEP/DOXP pathway, operating in the plastids, is responsible for the formation of essential oil monoterpenes and linalyl acetate, some sesquiterpenes, diterpenes, and carotenoids and phytol. The mevalonate pathway, operating in the cytosol, gives rise to triterpenes, sterols, and most sesquiterpenes.

## C10-C20 isoprenoid biosynthesis, bacteria (module M00364, complete in this genome)
1) Dimethylallyl diphosphate + Isopentenyl diphosphate => Geranyl diphosphate. Dimethylallyl diphosphate + Isopentenyl diphosphate <=> Diphosphate + Geranyl diphosphate (R01658, EC 2.5.1.1). Catalysed by geranylgeranyl diphosphate synthase, type II: LV515_05680.
2) Geranyl diphosphate + Isopentenyl diphosphate => trans,trans-Farnesyl diphosphate. Geranyl diphosphate + Isopentenyl diphosphate <=> Diphosphate + trans,trans-Farnesyl diphosphate (R02003, EC 2.5.1.10). Catalysed by geranylgeranyl diphosphate synthase, type II: LV515_05680.
3) trans,trans-Farnesyl diphosphate + Isopentenyl diphosphate => Geranylgeranyl diphosphate. trans,trans-Farnesyl diphosphate + Isopentenyl diphosphate <=> Diphosphate + Geranylgeranyl diphosphate (R02061, EC 2.5.1.29). Catalysed by geranylgeranyl diphosphate synthase, type II: LV515_05680.

## C5 isoprenoid biosynthesis, mevalonate pathway (module M00095, partly present)
1) Acetyl-CoA <=> Acetoacetyl-CoA. 2 Acetyl-CoA <=> CoA + Acetoacetyl-CoA (R00238, EC 2.3.1.9). Catalysed by acetyl-CoA C-acetyltransferase: LV515_09105.
2) Acetoacetyl-CoA + Acetyl-CoA => (S)-3-Hydroxy-3-methylglutaryl-CoA. (S)-3-Hydroxy-3-methylglutaryl-CoA + CoA <=> Acetyl-CoA + H2O + Acetoacetyl-CoA (R01978, EC 2.3.3.10). Catalysed by hydroxymethylglutaryl-CoA synthase: LV515_03440.
3) (S)-3-Hydroxy-3-methylglutaryl-CoA => (R)-Mevalonate. Reaction R02082. No gene is listed for this step.
4) (R)-Mevalonate => (R)-5-Phosphomevalonate. ATP + (R)-Mevalonate <=> ADP + (R)-5-Phosphomevalonate (R02245, EC 2.7.1.36). Catalysed by mevalonate kinase: mvk (LV515_03665).
5) (R)-5-Phosphomevalonate => (R)-5-Diphosphomevalonate. ATP + (R)-5-Phosphomevalonate <=> ADP + (R)-5-Diphosphomevalonate (R03245, EC 2.7.4.2). Catalysed by phosphomevalonate kinase: LV515_03655.
6) (R)-5-Diphosphomevalonate => Isopentenyl diphosphate. ATP + (R)-5-Diphosphomevalonate <=> ADP + Orthophosphate + Isopentenyl diphosphate + CO2 (R01121, EC 4.1.1.33). Catalysed by diphosphomevalonate decarboxylase: mvaD (LV515_03660).
7) Isopentenyl diphosphate <=> Dimethylallyl diphosphate (R01123, EC 5.3.3.2). Catalysed by isopentenyl-diphosphate Delta-isomerase: LV515_03650.

## Further reactions
  (S)-3-Hydroxy-3-methylglutaryl-CoA <=> (R)-Mevalonate. (R)-Mevalonate + CoA + 2 NAD+ <=> (S)-3-Hydroxy-3-methylglutaryl-CoA + 2 NADH + 2 H+ (R02081, EC 1.1.1.88). Catalysed by hydroxymethylglutaryl-CoA reductase: LV515_01010.
  D-Glyceraldehyde 3-phosphate + Pyruvate <=> 1-Deoxy-D-xylulose 5-phosphate. Pyruvate + D-Glyceraldehyde 3-phosphate <=> 1-Deoxy-D-xylulose 5-phosphate + CO2 (R05636, EC 2.2.1.7). Catalysed by 1-deoxy-D-xylulose-5-phosphate synthase: LV515_04510.
  4-(Cytidine 5'-diphospho)-2-C-methyl-D-erythritol => 2-Phospho-4-(cytidine 5'-diphospho)-2-C-methyl-D-erythritol. 4-(Cytidine 5'-diphospho)-2-C-methyl-D-erythritol + ATP <=> 2-Phospho-4-(cytidine 5'-diphospho)-2-C-methyl-D-erythritol + ADP (R05634, EC 2.7.1.148). Catalysed by 4-diphosphocytidyl-2-C-methyl-D-erythritol kinase: LV515_01060.
  trans,trans-Farnesyl diphosphate => di-trans,poly-cis-Undecaprenyl diphosphate. trans,trans-Farnesyl diphosphate + 8 Isopentenyl diphosphate <=> di-trans,poly-cis-Undecaprenyl diphosphate + 8 Diphosphate (R06447, EC 2.5.1.31). Catalysed by undecaprenyl diphosphate synthase: LV515_03500.

## Modules complete in this genome
  C10-C20 isoprenoid biosynthesis, bacteria (M00364)
